L-isoleucine biosynthesis in Pleionea mediterranea

Class: Amino-acid biosynthesis. Proteins placed by automatic annotation (unreviewed entries).

Sub-pathway: L-isoleucine from 2-oxobutanoate
Step 1 of 4: acetolactate synthase (EC 2.2.1.6). Genes: C8D97_103165 (A0A316FXM2)
  2 pyruvate + H(+) = (2S)-2-acetolactate + CO2 [RHEA:25249]
Step 2 of 4: ketol-acid reductoisomerase (NADP(+)) (EC 1.1.1.86); ketol-acid reductoisomerase [NAD(P)(+)] (EC 1.1.1.383). Genes: ilvC (C8D97_108117, A0A316FJX2)
  (2R)-2,3-dihydroxy-3-methylbutanoate + NADP(+) = (2S)-2-acetolactate + NADPH + H(+) [RHEA:22068]
  (2R,3R)-2,3-dihydroxy-3-methylpentanoate + NADP(+) = (S)-2-ethyl-2-hydroxy-3-oxobutanoate + NADPH + H(+) [RHEA:13493]
Step 3 of 4: dihydroxy-acid dehydratase (EC 4.2.1.9). Genes: ilvD (C8D97_103161, A0A316FWZ4)
  (2R)-2,3-dihydroxy-3-methylbutanoate = 3-methyl-2-oxobutanoate + H2O [RHEA:24809]
  (2R,3R)-2,3-dihydroxy-3-methylpentanoate = (S)-3-methyl-2-oxopentanoate + H2O [RHEA:27694]
Step 4 of 4: branched-chain-amino-acid transaminase (EC 2.6.1.42). Genes: ilvE (C8D97_103162, A0A316FYW5)
  L-leucine + 2-oxoglutarate = 4-methyl-2-oxopentanoate + L-glutamate [RHEA:18321]
  L-valine + 2-oxoglutarate = 3-methyl-2-oxobutanoate + L-glutamate [RHEA:24813]
  L-isoleucine + 2-oxoglutarate = (S)-3-methyl-2-oxopentanoate + L-glutamate [RHEA:24801]
